# Nicotinate and nicotinamide metabolism - Qipengyuania gelatinilytica
KEGG pathway qge00760
Organism: Qipengyuania gelatinilytica (Prokaryotes > Bacteria > Alphaproteobacteria > Qipengyuania)
Genes are placed on KEGG's reference pathway by orthology. The organism may not use every step.
Class: Metabolism > Metabolism of cofactors and vitamins

NAD biosynthesis, aspartate => quinolinate => NAD (module M00115, complete in this genome)
(1) L-Aspartate => Iminoaspartate. L-Aspartate + Oxygen <=> Iminoaspartate + Hydrogen peroxide (R00481, EC 1.4.3.16). Catalysed by L-aspartate oxidase: nadB (K3136_07385).
(2) Iminoaspartate => Quinolinate. Quinolinate + 2 H2O + Orthophosphate <=> Iminoaspartate + Glycerone phosphate (R04292, EC 2.5.1.72). Catalysed by quinolinate synthase: nadA (K3136_11360).
(3) Quinolinate => Nicotinate D-ribonucleotide. Nicotinate D-ribonucleotide + Diphosphate + CO2 <=> Quinolinate + 5-Phospho-alpha-D-ribose 1-diphosphate (R03348, EC 2.4.2.19). Catalysed by nicotinate-nucleotide pyrophosphorylase (carboxylating): nadC (K3136_08240).
(4) Nicotinate D-ribonucleotide <=> Deamino-NAD+. ATP + Nicotinate D-ribonucleotide <=> Diphosphate + Deamino-NAD+ (R03005, EC 2.7.7.1, 2.7.7.18). Catalysed by nicotinate-nucleotide adenylyltransferase: K3136_08810; bifunctional NMN adenylyltransferase/nudix hydrolase: K3136_09130.
(5) Deamino-NAD+ => NAD+. ATP + Deamino-NAD+ + L-Glutamine + H2O <=> AMP + Diphosphate + NAD+ + L-Glutamate (R00257, EC 6.3.5.1). Catalysed by NAD+ synthase (glutamine-hydrolysing): K3136_03005.

Further reactions
* Succinate semialdehyde => Succinate. Succinate semialdehyde + NAD+ + H2O <=> Succinate + NADH + H+ (R00713, EC 1.2.1.16). Catalysed by succinate-semialdehyde dehydrogenase / glutarate-semialdehyde dehydrogenase: K3136_11940, K3136_09695.
* Succinate semialdehyde => Succinate. Succinate semialdehyde + NADP+ + H2O <=> Succinate + NADPH + H+ (R00714, EC 1.2.1.16, 1.2.1.79). Catalysed by succinate-semialdehyde dehydrogenase / glutarate-semialdehyde dehydrogenase: K3136_11940, K3136_09695.
* Nicotinate D-ribonucleotide => Nicotinate D-ribonucleoside. Nicotinate D-ribonucleotide + H2O <=> Nicotinate D-ribonucleoside + Orthophosphate (R03346, EC 3.1.3.5). Catalysed by 5'/3'-nucleotidase: surE (K3136_11470).
* Deamino-NAD+ => Nicotinate D-ribonucleotide. Deamino-NAD+ + H2O <=> AMP + Nicotinate D-ribonucleotide (R03004, EC 3.6.1.22, 3.6.1.9). Catalysed by NAD+ diphosphatase: nudC (K3136_13030); nucleoside triphosphate diphosphatase: mazG (K3136_01440).
* NAD+ => Nicotinamide D-ribonucleotide. NAD+ + H2O <=> AMP + Nicotinamide D-ribonucleotide (R00103, EC 3.6.1.22, 3.6.1.9). Catalysed by NAD+ diphosphatase: nudC; nucleoside triphosphate diphosphatase: mazG.
* Nicotinamide D-ribonucleotide <=> NAD+. ATP + Nicotinamide D-ribonucleotide <=> Diphosphate + NAD+ (R00137, EC 2.7.7.1, 2.7.7.18). Catalysed by nicotinate-nucleotide adenylyltransferase: K3136_08810; bifunctional NMN adenylyltransferase/nudix hydrolase: K3136_09130.
* NAD+ => NADP+. ATP + NAD+ <=> ADP + NADP+ (R00104, EC 2.7.1.23). Catalysed by NAD+ kinase: K3136_13675.
* NAD+ => Nicotinamide. NAD+ + Histone N6-acetyl-L-lysine + H2O <=> Nicotinamide + Histone-L-lysine + O-Acetyl-ADP-ribose + H+ (R10633, EC 2.3.1.286). Catalysed by NAD-dependent protein deacetylase/lipoamidase: K3136_06370.
* NAD+ => Nicotinamide. NAD+ + Protein N6-acetyl-L-lysine + H2O <=> Nicotinamide + Protein lysine + O-Acetyl-ADP-ribose + H+ (R10634, EC 2.3.1.286). Catalysed by NAD-dependent protein deacetylase/lipoamidase: K3136_06370.
* NAD+ <=> NADP+. NADPH + NAD+ + H+ <=> NADP+ + NADH + H+ (R13176, EC 7.1.1.1). Catalysed by proton-translocating NAD(P)+ transhydrogenase subunit alpha: K3136_04515, K3136_04525; proton-translocating NAD(P)+ transhydrogenase subunit beta: K3136_04510.
* Nicotinamide D-ribonucleotide <=> Nicotinamide. Nicotinamide D-ribonucleotide + Diphosphate <=> Nicotinamide + 5-Phospho-alpha-D-ribose 1-diphosphate (R01271, EC 2.4.2.12). Catalysed by nicotinamide phosphoribosyltransferase: K3136_09135.
* Nicotinamide D-ribonucleotide => Nicotinate D-ribonucleotide. Nicotinamide D-ribonucleotide + H2O <=> Nicotinate D-ribonucleotide + Ammonia (R02322, EC 3.5.1.42). Catalysed by nicotinamide-nucleotide amidase: K3136_01390.
* Nicotinamide D-ribonucleotide => Nicotinamide-beta-riboside. Nicotinamide D-ribonucleotide + H2O <=> Nicotinamide-beta-riboside + Orthophosphate (R02323, EC 3.1.3.5). Catalysed by 5'/3'-nucleotidase: surE.

Modules complete in this genome
* NAD biosynthesis, aspartate => quinolinate => NAD (M00115)
